Organism: Mycobacterium shimoidei. Proteins placed by automatic annotation (unreviewed entries).

Member: trehalose-phosphatase (EC 3.1.3.12). Genes: MSP7336_00119 (A0A1E3TJQ2)
  alpha,alpha-trehalose 6-phosphate + H2O = alpha,alpha-trehalose + phosphate [RHEA:23420]
Other members. Genes: MSP7336_03675 (A0A375Z2T4)

Pathway: trehalose biosynthesis (glycan biosynthesis) in Mycobacterium shimoidei.
